A KEGG organism pathway
Organism: Aspergillus niger (black aspergilli) (Eukaryotes > Fungi > Ascomycetes > Eurotiomycetes)
Derived from the reference map by orthology, which does not show that the pathway is active here.

## Reaction sequence 1
(1) L-Glutamate => 4-Aminobutanoate. L-Glutamate <=> 4-Aminobutanoate + CO2 (R00261, EC 4.1.1.15). Catalysed by glutamate decarboxylase: An08g08840, An15g04770, An02g06860.
(2) 4-Aminobutanoate <=> Succinate semialdehyde. 4-Aminobutanoate + 2-Oxoglutarate <=> Succinate semialdehyde + L-Glutamate (R01648, EC 2.6.1.19). Catalysed by 4-aminobutyrate aminotransferase / (S)-3-amino-2-methylpropionate transaminase: An17g00910.
(3) Succinate semialdehyde => Succinate. Succinate semialdehyde + NAD+ + H2O <=> Succinate + NADH + H+ (R00713, EC 1.2.1.16). Catalysed by succinate-semialdehyde dehydrogenase / glutarate-semialdehyde dehydrogenase: An04g02610. Alternatively: Succinate semialdehyde + NADP+ + H2O <=> Succinate + NADPH + H+ (R00714, EC 1.2.1.16, 1.2.1.79). Catalysed by succinate-semialdehyde dehydrogenase / glutarate-semialdehyde dehydrogenase: An04g02610.

## Reaction sequence 2 (genes listed for only part of it)
(1) Acetyl-CoA <=> Acetoacetyl-CoA. 2 Acetyl-CoA <=> CoA + Acetoacetyl-CoA (R00238, EC 2.3.1.9). Catalysed by acetyl-CoA C-acetyltransferase: An13g01920, An16g09190.
(2) Acetoacetyl-CoA + Acetyl-CoA => (S)-3-Hydroxy-3-methylglutaryl-CoA. (S)-3-Hydroxy-3-methylglutaryl-CoA + CoA <=> Acetyl-CoA + H2O + Acetoacetyl-CoA (R01978, EC 2.3.3.10). Catalysed by hydroxymethylglutaryl-CoA synthase: An07g04260, An02g06320.
(3) (S)-3-Hydroxy-3-methylglutaryl-CoA => Acetoacetate + Acetyl-CoA. (S)-3-Hydroxy-3-methylglutaryl-CoA <=> Acetyl-CoA + Acetoacetate (R01360, EC 4.1.3.4). Catalysed by hydroxymethylglutaryl-CoA lyase: An02g04640.
(4) Acetoacetate <=> (R)-3-Hydroxybutanoate. Reaction R01361. No gene is listed for this step.
(5) From the product of step 3: Acetoacetate => Acetone. Reaction R01366. No gene is listed for this step.

## Further reactions
* Acetoacetate <=> Acetoacetyl-CoA. Succinyl-CoA + Acetoacetate <=> Succinate + Acetoacetyl-CoA (R00410, EC 2.8.3.5). Catalysed by 3-oxoacid CoA-transferase: An01g03000, An06g01370, An01g00200.
* Acetoacetate => Acetoacetyl-CoA. ATP + Acetoacetate + CoA <=> AMP + Diphosphate + Acetoacetyl-CoA (R01357, EC 6.2.1.16). Catalysed by acetoacetyl-CoA synthetase: An08g04090, An08g09260.
* Propan-2-ol <=> Acetone. Propan-2-ol + NAD+ <=> Acetone + NADH + H+ (R10703, EC 1.1.1.-). Catalysed by alcohol dehydrogenase: An10g00010.
* Pyruvate => (S)-2-Acetolactate. (S)-2-Acetolactate + CO2 <=> 2 Pyruvate (R00226, EC 2.2.1.6). Catalysed by acetolactate synthase I/II/III large subunit: An03g00480, An16g04170; acetolactate synthase I/III small subunit: An04g01610.
* Crotonoyl-CoA <=> (S)-3-Hydroxybutanoyl-CoA. (S)-3-Hydroxybutanoyl-CoA <=> Crotonoyl-CoA + H2O (R03026, EC 4.2.1.17). Catalysed by enoyl-CoA hydratase: An02g02820.
* (S)-3-Hydroxybutanoyl-CoA <=> Acetoacetyl-CoA. (S)-3-Hydroxybutanoyl-CoA + NAD+ <=> Acetoacetyl-CoA + NADH + H+ (R01975, EC 1.1.1.35). Catalysed by 3-hydroxyacyl-CoA dehydrogenase: An12g03260, An19g00140.
* (S)-3-Hydroxybutanoyl-CoA <=> Acetoacetyl-CoA. (S)-3-Hydroxybutanoyl-CoA + NADP+ <=> Acetoacetyl-CoA + NADPH + H+ (R01976, EC 1.1.1.157). Catalysed by 3-hydroxybutyryl-CoA dehydrogenase: An14g00430.
* 2-Oxoglutarate => 2-Hydroxyglutarate. 2-Hydroxyglutarate + FAD <=> 2-Oxoglutarate + FADH2 (R03534, EC 1.1.99.2). Catalysed by 2-hydroxyglutarate dehydrogenase: An01g02920.

## Compounds on the reference map, across all species
Pyruvate; Acetyl-CoA; L-Glutamate; 2-Oxoglutarate; Succinate; Succinyl-CoA; Fumarate; Methanol; Butanoyl-CoA; Acetoacetate; Acetone; Succinate semialdehyde; Butanoic acid; Acetoacetyl-CoA; 4-Aminobutanoate; (S)-3-Hydroxy-3-methylglutaryl-CoA; (R)-Malate; Diacetyl; (R)-Acetoin; Crotonoyl-CoA; 4-Hydroxybutanoic acid; (R)-3-Hydroxybutanoate; (S)-3-Hydroxybutanoyl-CoA; Maleic acid; Butanal; (S)-Acetoin; Propan-2-ol; Vinylacetyl-CoA; Glutaconyl-1-CoA; Butanoylphosphate; 2-Hydroxyglutarate; (R,R)-Butane-2,3-diol; (S,S)-Butane-2,3-diol; 2-Hydroxyglutaryl-CoA; (R)-3-Hydroxybutanoyl-CoA; (R)-3-((R)-3-Hydroxybutanoyloxy)butanoate; (S)-2-Acetolactate; 1-Butanol; Poly-beta-hydroxybutyrate; 3-Butynoate; 3-Butyn-1-al; 3-Butyn-1-ol; 4-Hydroxybutyryl-CoA; Methyl acetate; meso-2,3-Butanediol; Propane; Butane

This pathway is Butanoate metabolism - Aspergillus niger (black aspergilli).
KEGG pathway ang00650
Class: Metabolism > Carbohydrate metabolism

## Modules complete in this genome
* GABA (gamma-Aminobutyrate) shunt (M00027)

## Related pathways
* Glycolysis / Gluconeogenesis; Citrate cycle (TCA cycle); Alanine, aspartate and glutamate metabolism; Arginine and proline metabolism; Pyruvate metabolism; Vitamin B6 metabolism
